A KEGG organism pathway
Organism: Fusarium keratoplasticum (Eukaryotes > Fungi > Ascomycetes > Sordariomycetes)
Genes are placed on KEGG's reference pathway by orthology. The organism may not use every step.

Reactions:
Cephalosporin C => (7R)-7-(5-Carboxy-5-oxopentanoyl)aminocephalosporinate. Cephalosporin C + H2O + Oxygen <=> (7R)-7-(5-Carboxy-5-oxopentanoyl)aminocephalosporinate + Ammonia + Hydrogen peroxide (R07400, EC 1.4.3.3). Catalysed by D-amino-acid oxidase: NCS57_00004400, NCS57_00226900, NCS57_00343100, NCS57_00352000, NCS57_00461200, NCS57_00505900, NCS57_00506000, NCS57_00517400, NCS57_00536800, NCS57_01162900, NCS57_01468000.

Other genes on the map:
NCS57_00856500: hypothetical protein [K19200]
NCS57_01372700: hypothetical protein [K19200]

This pathway is Penicillin and cephalosporin biosynthesis - Fusarium keratoplasticum.
KEGG pathway fkr00311
Class: Metabolism > Biosynthesis of other secondary metabolites

Penicillins (Penams) and cephalosporins (cephems) are beta-lactam antibiotics containing 6-aminopenicillanate (6-APA) and 7-aminocephalosporanate (7-ACA) nuclei, respectively. 6-APA and 7-ACA are key intermediates for a variety of semisynthetic penicillin and cephalosporin derivatives. Penicillins are produced only by fungi, while cephalosporins (including cephamycins) are produced by fungi and bacteria. Both antibiotics are synthesized from L-2-aminoadipate, L-cysteine and L-valine through a common pathway. It starts with the condensation of these three amino acids by the non-ribosomal peptide synthetase to form the tripeptide delta-(L-2-aminoadipyl)-L-cysteinyl-D-valine (ACV). The linear ACV tripeptide is then converted to bicyclic isopenicillin N by isopenicillin N synthase, in which the beta-lactam ring is formed. Isopenicillin N is the branch point of penicillin and cephalosporin pathways.
